Pathway: RNA degradation - Octadecabacter antarcticus
KEGG pathway oat03018
Organism: Octadecabacter antarcticus (Prokaryotes > Bacteria > Alphaproteobacteria > Octadecabacter)
Derived from the reference map by orthology, which does not show that the pathway is active here.
Class: Genetic Information Processing > Folding, sorting and degradation

The correct processing, quality control and turnover of cellular RNA molecules are critical to many aspects in the expression of genetic information. In eukaryotes, two major pathways of mRNA decay exist and both pathways are initiated by poly(A) shortening of the mRNA. In the 5' to 3' pathway, this is followed by decapping which then permits the 5' to 3' exonucleolytic degradation of transcripts. In the 3' to 5' pathway, the exosome, a large multisubunit complex, plays a key role. The exosome exists in archaeal cells, too. In bacteria, endoribonuclease E, a key enzyme involved in RNA decay and processing, organizes a protein complex called degradosome. RNase E or R interacts with the phosphate-dependent exoribonuclease polynucleotide phosphorylase, DEAD-box helicases, and additional factors in the RNA-degrading complex.

Genes
rppH (OAN307_c04360): RNA pyrophosphohydrolase RppH [K08311; EC 3.6.1.-]
rne (OAN307_c33460): ribonulcease E [K08300; EC 3.1.26.12]
eno (OAN307_c22450): enolase Eno [K01689; EC 4.2.1.11]
pnp (OAN307_c46250): polyribonucleotide nucleotidyltransferase Pnp [K00962; EC 2.7.7.8]
rhlE1 (OAN307_c06290): putative ATP-dependent RNA helicase RhlE [K11927; EC 5.6.2.7]
OAN307_c04330: putative ribonuclease R [K12573; EC 3.1.13.1]
deaD (OAN307_c28890): cold-shock DEAD box protein A [K05592; EC 5.6.2.7]
recQ (OAN307_c47770): ATP-dependent DNA helicase RecQ [K03654; EC 5.6.2.4]
rho (OAN307_c48010): transcription termination factor Rho [K03628]
OAN307_c21200: putative ribonuclease [K12574; EC 3.1.-.-]
dnaK (OAN307_c46570): chaperone protein DnaK [K04043]
groEL (OAN307_c08530): GroEL chaperonin [K04077; EC 5.6.1.7]
hfq (OAN307_c24990): RNA-binding protein Hfq [K03666]
ppk (OAN307_c11570): polyphosphate kinase Ppk [K00937; EC 2.7.4.1]
OAN307_c25300: putative polyphosphate kinase 2 [K22468; EC 2.7.4.34]
OAN307_c47020: hypothetical protein [K00970; EC 2.7.7.19]
